FMN biosynthesis in Paracidovorax wautersii

Class: Cofactor biosynthesis. Proteins placed by automatic annotation (unreviewed entries).

Sub-pathway: FMN from riboflavin (ATP route)
Step 1 of 1: riboflavin kinase (EC 2.7.1.26); FAD synthase (EC 2.7.7.2). Genes: SAMN04489711_1036 (A0A1I2BKM0)
  riboflavin + ATP = FMN + ADP + H(+) [RHEA:14357]
  FMN + ATP + H(+) = FAD + diphosphate [RHEA:17237]
